Dimethylallyl diphosphate biosynthesis in Burkholderia mayonis

Class: Isoprenoid biosynthesis. Proteins placed by automatic annotation (unreviewed entries).

Sub-pathway: dimethylallyl diphosphate from (2E)-4-hydroxy-3-methylbutenyl diphosphate
Step 1 of 1: 4-hydroxy-3-methylbut-2-enyl diphosphate reductase (EC 1.17.7.4). Genes: ispH (WS70_04635, A0A1B4FBY8), ispH (WS70_18140, A0A1B4FJI5)
  isopentenyl diphosphate + 2 oxidized [2Fe-2S]-[ferredoxin] + H2O = (2E)-4-hydroxy-3-methylbut-2-enyl diphosphate + 2 reduced [2Fe-2S]-[ferredoxin] + 2 H(+) [RHEA:24488]
  dimethylallyl diphosphate + 2 oxidized [2Fe-2S]-[ferredoxin] + H2O = (2E)-4-hydroxy-3-methylbut-2-enyl diphosphate + 2 reduced [2Fe-2S]-[ferredoxin] + 2 H(+) [RHEA:24825]

Sub-pathway: dimethylallyl diphosphate from isopentenyl diphosphate
Step 1 of 1: isopentenyl-diphosphate Delta-isomerase (EC 5.3.3.2). Genes: idi (WS70_08615, A0A1B4FE13)
  isopentenyl diphosphate = dimethylallyl diphosphate [RHEA:23284]
